L-methionine biosynthesis via salvage pathway in Clostridium cylindrosporum DSM 605

Class: Amino-acid biosynthesis. Proteins placed by automatic annotation (unreviewed entries).

Sub-pathway: L-methionine from S-methyl-5-thio-alpha-D-ribose 1-phosphate
Step 1 of 6: S-methyl-5-thioribose-1-phosphate isomerase (EC 5.3.1.23). Genes: mtnA (CLCY_12c00310, A0A0J8DE05)
  5-(methylsulfanyl)-alpha-D-ribose 1-phosphate = 5-(methylsulfanyl)-D-ribulose 1-phosphate [RHEA:19989]

Not placed at a step:
Other members. Genes: mtnN (CLCY_1c02590, A0A0J8D4D8)
